Organism: Mus musculus
Source: Rat Genome Database Pathway Ontology annotations
Evidence codes: IEA electronic annotation; ISO sequence orthology

Genes annotated directly (3):
- Spcs1 (signal peptidase complex subunit 1 homolog (S. cerevisiae)): ISO from SMPDB
- Btd (biotinidase): IEA from KEGG; ISO from SMPDB
- Hlcs (holocarboxylase synthetase (biotin- [propriony-Coenzyme A-carboxylase (ATP-hydrolysing)] ligase)): IEA from KEGG; ISO from SMPDB

Pathway: biotin metabolic pathway
Those metabolic reactions involved in the synthesis, utilization and/or degradation of biotin, also known as vitamin B7 or H, a water-soluble vitamin. Biotin assists in various metabolic reactions and processes.
Identifier: PW:0000139
Parent terms: is a metabolic pathway of cofactors, vitamins, nutrients
